Pathway: Cell cycle - Podarcis muralis (common wall lizard)
KEGG pathway pmua04110
Organism: Podarcis muralis (common wall lizard) (Eukaryotes > Animals > Reptiles > Squamata)
The steps and any description are KEGG's general ones. This genome's genes are matched to them by orthology.
Class: Cellular Processes > Cell growth and death

Mitotic cell cycle progression is accomplished through a reproducible sequence of events, DNA replication (S phase) and mitosis (M phase) separated temporally by gaps known as G1 and G2 phases. Cyclin-dependent kinases (CDKs) are key regulatory enzymes, each consisting of a catalytic CDK subunit and an activating cyclin subunit. CDKs regulate the cell's progression through the phases of the cell cycle by modulating the activity of key substrates. Downstream targets of CDKs include transcription factor E2F and its regulator Rb. Precise activation and inactivation of CDKs at specific points in the cell cycle are required for orderly cell division. Cyclin-CDK inhibitors (CKIs), such as p16Ink4a, p15Ink4b, p27Kip1, and p21Cip1, are involved in the negative regulation of CDK activities, thus providing a pathway through which the cell cycle is negatively regulated. Eukaryotic cells respond to DNA damage by activating signaling pathways that promote cell cycle arrest and DNA repair. In response to DNA damage, the checkpoint kinase ATM phosphorylates and activates Chk2, which in turn directly phosphorylates and activates p53 tumor suppressor protein. p53 and its transcriptional targets play an important role in both G1 and G2 checkpoints. ATR-Chk1-mediated protein degradation of Cdc25A protein phosphatase is also a mechanism conferring intra-S-phase checkpoint activation.

[Interactions and regulation (reference wiring, genes placed by orthology)]
* GSK3B inhibits CCND1/CCND3 by phosphorylation.
* The complex of RBL1 + E2F5/E2F4 + TFDP1/TFDP2 represses expression of MYC.
* MYC inhibits ZBTB17.
* ZBTB17 induces expression of 114588114 [CDKN2B].
* 114588114 [CDKN2B] inhibits the complex of CDK4/CDK6 + CCND1/CCND3.
* The complex of CDK4/CDK6 + CCND1/CCND3 inhibits RBL1/RBL2 and RB1 by phosphorylation.
* RBL1/RBL2 dissociates from the complex of TFDP1/TFDP2 + E2F5/E2F4.
* RB1 dissociates from the complex of TFDP1/TFDP2 + E2F1/E2F2/E2F3.
* The complex of TFDP1/TFDP2 + E2F1/E2F2/E2F3 induces expression of CCNE2/CCNE1.
* The complex of SMAD4/114586471 [SMAD4] + SMAD2/SMAD3 induces expression of 114588114 [CDKN2B] and CDKN1A/114596769 [CDKN1A].
* The complex of SMAD4/114586471 [SMAD4] + SMAD2/SMAD3 represses expression of MYC.
* CDKN1A/114596769 [CDKN1A] inhibits the complex of CDK4/CDK6 + CCND1/CCND3, CCNE2/CCNE1 and CCNA1/CCNA2.
* CCNE2/CCNE1 inhibits CDKN1B/CDKN1C and RB1 by phosphorylation.
* CDKN1B/CDKN1C binds the complex of CDK4/CDK6 + CCND1/CCND3.
* CDKN1B/CDKN1C inhibits CCNA1/CCNA2.
* CCNA1/CCNA2 inhibits CDC6, RB1, E2F1/E2F2/E2F3 and FZR1 by phosphorylation.
* B9D2 group (B9D2, TGFB2, TGFB3, 114586591 [TGFB2]) indirectly activates SMAD2/SMAD3.
* SKP1 group (SKP1, CUL1, RBX1, 114604549 [SKP1]) inhibits CDKN1B/CDKN1C and CDKN1A/114596769 [CDKN1A] by ubiquitination.
* MDM2 inhibits RB1 and TP53.
* TP53 induces expression of CDKN1A/114596769 [CDKN1A], GADD45B/GADD45A/GADD45G and SFN.
* GADD45B/GADD45A/GADD45G activates PCNA.
* GADD45B/GADD45A/GADD45G inhibits CCNB1/CCNB2/CCNB3.
* PCNA inhibits the complex of CDK4/CDK6 + CCND1/CCND3.
* SFN inhibits CCNB1/CCNB2/CCNB3.
* CREBBP/EP300 activates TP53.
* PRKDC activates TP53 by phosphorylation.
* ATM/ATR activates TP53 and CHEK1/CHEK2 by phosphorylation.
* CHEK1/CHEK2 activates TP53 by phosphorylation.
* CHEK1/CHEK2 inhibits CDC25A and CDC25B/CDC25C by phosphorylation.
* CDC25A activates CDK4/CDK6 and CDK1 by dephosphorylation.
* CDC25B/CDC25C activates CDK1 by dephosphorylation.
* TTK activates MAD1L1 by phosphorylation.
* MAD1L1 activates MAD2L1/MAD2L2.
* CDKN2C inhibits the complex of CDK4/CDK6 + CCND1/CCND3.
* CDKN2D inhibits the complex of CDK4/CDK6 + CCND1/CCND3.
* BUB1 binds BUB3.
* YWHAQ group (YWHAQ, YWHAB, YWHAZ, YWHAE, YWHAG, YWHAH, 114586532 [YWHAG_H], 114589716 [YWHAG_H]) binds CDC25B/CDC25C.
* The complex of BUB1B + MAD2L1/MAD2L2 + BUB3 inhibits ANAPC1 group (ANAPC1, ANAPC2, CDC27, ANAPC4, ANAPC5, CDC16, ANAPC7, CDC23, ANAPC10, ANAPC11, CDC26, ANAPC13, ANAPC15, ANAPC16, 114589757 [APC1], 114586347 [APC5]).
* The complex of CDC20 + ANAPC1 group inhibits PTTG1 by ubiquitination.
* The complex of CDC20 + ANAPC1 group indirectly activates the complex of FZR1 + ANAPC1 group.
* PTTG1 inhibits ESPL1.
* ESPL1 inhibits the complex of SMC3 + STAG2/STAG1/114596334 [STAG1_2] + RAD21L1/RAD21 + SMC1A/SMC1B.
* The complex of FZR1 + ANAPC1 group inhibits PLK1/114584489 [PLK1] by ubiquitination.
* PLK1/114584489 [PLK1] activates CDC25B/CDC25C by phosphorylation.
* PLK1/114584489 [PLK1] inhibits PKMYT1 by phosphorylation.
* PKMYT1 inhibits CDK1 by phosphorylation.
* The complex of CDK7 + CCNH activates CDK1 by phosphorylation.
* The complex of CDK1 + CCNA1/CCNA2 phosphorylates RB1.
* The complex of CDK1 + CCNB1/CCNB2/CCNB3 activates PLK1/114584489 [PLK1] by phosphorylation.
* SKP1 group inhibits CCNE2/CCNE1 by ubiquitination.
* ABL1 binds RB1.
* HDAC2/HDAC1 binds RB1.
* WEE1/WEE2 inhibits CDK1 by phosphorylation.
* The complex of FBXO5 + ANAPC1 group inhibits FZR1.
* CDC14A/CDC14B activates the complex of FZR1 + ANAPC1 group by dephosphorylation.
* TP53 represses expression of CDKN1A/114596769 [CDKN1A].
* CDKN1A/114596769 [CDKN1A] indirectly inhibits FBXO5.

[Genes]
* PKMYT1 (114581426): membrane-associated tyrosine- and threonine-specific cdc2-inhibitory kinase isoform X1 [K06633; EC 2.7.11.1]
* CDC27 (114581591): cell division cycle protein 27 homolog isoform X1 [K03350]
* TRIP13 (114581598): pachytene checkpoint protein 2 homolog isoform X1 [K22399]
* AURKB (114581937): LOW QUALITY PROTEIN: aurora kinase B [K11479; EC 2.7.11.1]
* CDC6 (114581942): cell division control protein 6 homolog [K02213]
* RB1 (114582635): retinoblastoma-associated protein isoform X1 [K06618]
* DBF4B (114582642): protein DBF4 homolog B isoform X1 [K06629]
* SMAD3 (114584162): mothers against decapentaplegic homolog 3 [K23605]
* MAD1L1 (114584324): mitotic spindle assembly checkpoint protein MAD1 isoform X1 [K06679]
* PLK1 (114584349): serine/threonine-protein kinase PLK1-like [K06631; EC 2.7.11.21]
* 114584489: serine/threonine-protein kinase PLK1-like [K06631; EC 2.7.11.21]
* CCNB2 (114584927): G2/mitotic-specific cyclin-B2 isoform X1 [K21770]
* CREBBP (114584934): LOW QUALITY PROTEIN: CREB-binding protein [K04498; EC 2.3.1.48]
* TICRR (114584979): treslin [K26117]
* CHEK1 (114585208): serine/threonine-protein kinase Chk1 isoform X1 [K02216; EC 2.7.11.1]
* YWHAG (114585258): 14-3-3 protein gamma [K16198]
* PPP2R5C (114585414): serine/threonine-protein phosphatase 2A 56 kDa regulatory subunit gamma isoform isoform X1 [K11584]
* YWHAE (114585427): 14-3-3 protein epsilon isoform X1 [K06630]
* CDCA5 (114586145): sororin isoform X1 [K17390]
* ANAPC7 (114586152): anaphase-promoting complex subunit 7 isoform X1 [K03354]
* ESPL1 (114586316): LOW QUALITY PROTEIN: separin [K02365; EC 3.4.22.49]
* CDC45 (114586319): cell division control protein 45 homolog [K06628]
* 114586347: anaphase-promoting complex subunit 5-like [K03352]
* PPP2R5B (114586379): serine/threonine-protein phosphatase 2A 56 kDa regulatory subunit beta isoform [K11584]
* ANAPC5 (114586410): anaphase-promoting complex subunit 5 [K03352]
* 114586471: mothers against decapentaplegic homolog 4 [K04501]
* YWHAH (114586525): 14-3-3 protein eta [K16198]
* 114586532: 14-3-3 protein eta [K16198]
* 114586591: LOW QUALITY PROTEIN: transforming growth factor beta-2 proprotein-like [K13376]
* CHEK2 (114587126): serine/threonine-protein kinase Chk2 isoform X1 [K06641; EC 2.7.11.1]
* PPP2CB (114587315): serine/threonine-protein phosphatase 2A catalytic subunit beta isoform [K04382; EC 3.1.3.16]
* SMC1A (114587341): structural maintenance of chromosomes protein 1A [K06636]
* GSK3B (114587589): glycogen synthase kinase-3 beta isoform X1 [K03083; EC 2.7.11.26]
* CDKN2D (114587909): cyclin-dependent kinase 4 inhibitor D isoform X1 [K06623]
* 114588114: cyclin-dependent kinase inhibitor 2B [K04685]
* FZR1 (114588400): fizzy-related protein homolog [K03364]
* GADD45B (114588550): growth arrest and DNA damage-inducible protein GADD45 beta [K04402]
* MAU2 (114588645): MAU2 chromatid cohesion factor homolog [K11266]
* ATRX (114588883): transcriptional regulator ATRX isoform X1 [K10779]
* CDC26 (114588955): anaphase-promoting complex subunit CDC26 [K03359]
* CCNB3 (114589213): G2/mitotic-specific cyclin-B3 isoform X1 [K21771]
* ABL1 (114589465): tyrosine-protein kinase ABL1 isoform X1 [K06619; EC 2.7.10.2]
* ANAPC11 (114589539): anaphase-promoting complex subunit 11 [K03358]
* STAG2 (114589581): cohesin subunit SA-2 isoform X1 [K06671]
* 114589716: 14-3-3 protein gamma-like [K16198]
* 114589757: LOW QUALITY PROTEIN: anaphase-promoting complex subunit 1-like [K03348]
* PTTG1 (114590845): securin isoform X1 [K06635]
* SKP1 (114591269): S-phase kinase-associated protein 1 [K03094]
* PPP2CA (114591271): serine/threonine-protein phosphatase 2A catalytic subunit alpha isoform isoform X1 [K04382; EC 3.1.3.16]
* CDC23 (114591471): cell division cycle protein 23 homolog [K03355]
* CDC25C (114591472): M-phase inducer phosphatase 3 isoform X1 [K05867; EC 3.1.3.48]
* TGFB3 (114591728): transforming growth factor beta-3 proprotein [K13377]
* MCM2 (114591743): DNA replication licensing factor MCM2 [K02540; EC 5.6.2.3]
* CDK4 (114593035): cyclin-dependent kinase 4 [K02089; EC 2.7.11.22]
* MCM3 (114593526): DNA replication licensing factor MCM3 [K02541; EC 5.6.2.3]
* BUB1B (114593681): mitotic checkpoint serine/threonine-protein kinase BUB1 beta isoform X1 [K06637; EC 2.7.11.1]
* YWHAQ (114593783): 14-3-3 protein theta [K16197]
* KNL1 (114593871): LOW QUALITY PROTEIN: kinetochore scaffold 1 [K11542]
* TTK (114593898): dual specificity protein kinase TTK isoform X1 [K08866; EC 2.7.12.1]
* ORC3 (114593937): origin recognition complex subunit 3 isoform X1 [K02605]
* HDAC2 (114594061): histone deacetylase 2 [K06067; EC 3.5.1.98]
* FBXO5 (114594265): F-box only protein 5 [K10292]
* MAD2L1BP (114594524): MAD2L1-binding protein [K26093]
* TGFB2 (114594660): transforming growth factor beta-2 proprotein [K13376]
* PPP2R5A (114594689): serine/threonine-protein phosphatase 2A 56 kDa regulatory subunit alpha isoform [K11584]
* PPP2R5D (114594776): serine/threonine-protein phosphatase 2A 56 kDa regulatory subunit delta isoform isoform X1 [K11584]
* ANAPC1 (114594793): anaphase-promoting complex subunit 1 isoform X1 [K03348]
* BUB1 (114594796): mitotic checkpoint serine/threonine-protein kinase BUB1 isoform X1 [K02178; EC 2.7.11.1]
* ESCO2 (114594980): LOW QUALITY PROTEIN: N-acetyltransferase ESCO2 [K11268; EC 2.3.1.-]
* ANAPC15 (114595502): anaphase-promoting complex subunit 15 isoform X1 [K25228]
* ATM (114595683): serine-protein kinase ATM isoform X1 [K04728; EC 2.7.11.1]
* PDS5B (114595791): sister chromatid cohesion protein PDS5 homolog B [K11267]
* CCNA1 (114595803): cyclin-A1 [K06627]
* 114596334: cohesin subunit SA-2-like isoform X1 [K06671]
* CDC16 (114596439): cell division cycle protein 16 homolog isoform X1 [K03353]
* TFDP1 (114596447): transcription factor Dp-1 isoform X1 [K04683]
* 114596769: cyclin-dependent kinase inhibitor 1A [K06625]
* CDKN1B (114596839): LOW QUALITY PROTEIN: cyclin-dependent kinase inhibitor 1B [K06624]
* SMC1B (114596861): structural maintenance of chromosomes protein 1B [K06636]
* CCND1 (114596879): G1/S-specific cyclin-D1 [K04503]
* WAPL (114597136): LOW QUALITY PROTEIN: wings apart-like protein homolog [K25163]
* CDK1 (114597159): cyclin-dependent kinase 1 [K02087; EC 2.7.11.22, 2.7.11.23]
* ANAPC16 (114597249): anaphase-promoting complex subunit 16 [K25229]
* BUB3 (114597404): mitotic checkpoint protein BUB3 isoform X1 [K02180]
* SMC3 (114597492): structural maintenance of chromosomes protein 3 [K06669]
* STAG1 (114597682): cohesin subunit SA-1 [K06671]
* ANAPC13 (114597716): anaphase-promoting complex subunit 13 [K12456]
* TFDP2 (114597834): transcription factor Dp-2 isoform X1 [K09392]
* ATR (114597839): serine/threonine-protein kinase ATR isoform X1 [K06640; EC 2.7.11.1]
* WEE1 (114597990): wee1-like protein kinase [K06632; EC 2.7.11.1]
* CDC14A (114598703): dual specificity protein phosphatase CDC14A isoform X1 [K06639; EC 3.1.3.16, 3.1.3.48]
* CDC7 (114598769): cell division cycle 7-related protein kinase isoform X1 [K02214; EC 2.7.11.1]
* GADD45A (114598873): LOW QUALITY PROTEIN: growth arrest and DNA damage-inducible protein GADD45 alpha [K04402]
* ORC1 (114598998): origin recognition complex subunit 1 isoform X1 [K02603]
* CDKN2C (114599020): cyclin-dependent kinase 4 inhibitor C [K06622]
* CDKN1C (114599024): cyclin-dependent kinase inhibitor 1C [K09993]
* CDC20 (114599143): cell division cycle protein 20 homolog isoform X1 [K03363]
* CDKN1A (114599215): cyclin-dependent kinase inhibitor 1 isoform X1 [K06625]
* CCND3 (114599266): G1/S-specific cyclin-D3 [K10152]
* RBL1 (114599480): retinoblastoma-like protein 1 isoform X1 [K04681]
* E2F1 (114599500): transcription factor E2F1 [K17454]
* YWHAB (114599577): 14-3-3 protein beta/alpha [K16197]
* 114599693: aurora kinase B-like [K11479; EC 2.7.11.1]
* RAD21L1 (114599807): double-strand-break repair protein rad21-like protein 1 [K06670]
* MCM7 (114599916): DNA replication licensing factor MCM7 isoform X1 [K02210; EC 5.6.2.3]
* MYC (114600250): myc proto-oncogene protein [K04377]
* MTBP (114600284): mdm2-binding protein [K26116]
* RAD21 (114600302): double-strand-break repair protein rad21 homolog [K06670]
* YWHAZ (114600360): 14-3-3 protein zeta/delta [K16197]
* CCNE2 (114600411): G1/S-specific cyclin-E2 isoform X1 [K06626]
* E2F5 (114600462): transcription factor E2F5 isoform X1 [K04682]
* PRKDC (114600632): DNA-dependent protein kinase catalytic subunit [K06642; EC 2.7.11.1]
* MCM4 (114600633): DNA replication licensing factor MCM4 [K02212; EC 5.6.2.3]
* ESCO1 (114600697): N-acetyltransferase ESCO1 [K11268; EC 2.3.1.-]
* NDC80 (114600708): kinetochore protein NDC80 homolog [K11547]
* E2F3 (114600853): transcription factor E2F3 isoform X1 [K06620]
* E2F2 (114601481): transcription factor E2F2 isoform X1 [K09389]
* SFN (114601522): 14-3-3 protein sigma [K06644]
* HDAC1 (114601667): histone deacetylase 1 [K06067; EC 3.5.1.98]
* E2F4 (114602007): transcription factor E2F4 [K04682]
* CDT1 (114602132): DNA replication factor Cdt1 isoform X1 [K10727]
* RBL2 (114602222): retinoblastoma-like protein 2 [K16332]
* ORC6 (114602254): origin recognition complex subunit 6 [K02608]
* CCNE1 (114602273): G1/S-specific cyclin-E1 isoform X1 [K06626]
* PCNA (114602694): proliferating cell nuclear antigen [K04802]
* PPP2R5E (114602723): serine/threonine-protein phosphatase 2A 56 kDa regulatory subunit epsilon isoform isoform X1 [K11584]
* ZBTB17 (114602781): zinc finger and BTB domain-containing protein 17 isoform X1 [K10500]
* MAD2L2 (114602812): mitotic spindle assembly checkpoint protein MAD2B isoform X1 [K13728]
* B9D2 (114603306): transforming growth factor beta-1 proprotein [K13375]
* PPP2R1A (114603487): serine/threonine-protein phosphatase 2A 65 kDa regulatory subunit A alpha isoform [K03456]
* MAD2L1 (114603867): mitotic spindle assembly checkpoint protein MAD2A [K02537]
* ANAPC4 (114603935): anaphase-promoting complex subunit 4 isoform X1 [K03351]
* CCNA2 (114603939): cyclin-A2 isoform X1 [K06627]
* ANAPC10 (114604221): anaphase-promoting complex subunit 10 [K03357]
* CDC25B (114604383): M-phase inducer phosphatase 2 isoform X1 [K05866; EC 3.1.3.48]
* 114604549: S-phase kinase-associated protein 1 [K03094]
* PDS5A (114604583): LOW QUALITY PROTEIN: sister chromatid cohesion protein PDS5 homolog A-like [K11267]
* MCM6 (114604626): DNA replication licensing factor MCM6 [K02542; EC 5.6.2.3]
* DDX11 (114604935): ATP-dependent DNA helicase DDX11 isoform X1 [K11273; EC 5.6.2.7]
* ORC4 (114604943): origin recognition complex subunit 4 [K02606]
* MDM2 (114605045): E3 ubiquitin-protein ligase Mdm2 [K06643; EC 2.3.2.27]
* ORC5 (114605075): origin recognition complex subunit 5 isoform X1 [K02607]
* MCM5 (114605139): DNA replication licensing factor MCM5 [K02209; EC 5.6.2.3]
* WEE2 (114605176): wee1-like protein kinase 2 isoform X1 [K06632; EC 2.7.11.1]
* HDAC8 (114605289): histone deacetylase 8 isoform X1 [K11405; EC 3.5.1.98]
* EP300 (114605351): histone acetyltransferase p300 isoform X1 [K04498; EC 2.3.1.48]
* RBX1 (114605459): E3 ubiquitin-protein ligase RBX1 [K03868; EC 2.3.2.32]
* SMAD2 (114606122): mothers against decapentaplegic homolog 2 isoform X1 [K04500]
* SMAD4 (114606190): mothers against decapentaplegic homolog 4 isoform X1 [K04501]
* NIPBL (114606457): nipped-B-like protein isoform X1 [K06672]
* CCNB1 (114606547): G2/mitotic-specific cyclin-B1 isoform X1 [K05868]
* ANAPC2 (114606621): anaphase-promoting complex subunit 2 [K03349]
* GADD45G (114606662): growth arrest and DNA damage-inducible protein GADD45 gamma [K04402]
* CCNH (114606767): LOW QUALITY PROTEIN: cyclin-H [K06634]
* CDC14B (114606875): dual specificity protein phosphatase CDC14B isoform X1 [K06639; EC 3.1.3.16, 3.1.3.48]
* CDK7 (114606879): cyclin-dependent kinase 7 isoform X1 [K02202; EC 2.7.11.22, 2.7.11.23]
* SGO1 (114607009): shugoshin 1 [K11580]
* DBF4 (114607078): protein DBF4 homolog A isoform X1 [K06629]
* CDC25A (114607182): M-phase inducer phosphatase 1 isoform X1 [K06645; EC 3.1.3.48]
* ORC2 (114607689): origin recognition complex subunit 2 isoform X1 [K02604]
* CDK6 (114607812): cyclin-dependent kinase 6 [K02091; EC 2.7.11.22]
* CUL1 (114607913): cullin-1 [K03347]
* TP53 (114608083): cellular tumor antigen p53 [K04451]

[Related pathways]
* DNA replication; MAPK signaling pathway; Ubiquitin mediated proteolysis; Apoptosis
